Bacterial cellulose biosynthesis in Polynucleobacter asymbioticus QLW-P1DMWA-1

Class: Glycan metabolism. Proteins placed by automatic annotation (unreviewed entries).

Other members. Genes: Pnuc_1170 (A4SY22)
